# Pag.B08G001616.8.v3.1
Organism: Populus alba x Populus glandulosa

Receptors in cell-cell communication lists:
Pag.A01G000950.1.v3.1: listed by PlantPhoneDB; from orthologs
Pag.A01G001493.1.v3.1: listed by PlantPhoneDB; from orthologs
Pag.A06G000567.1.v3.1: listed by PlantPhoneDB; from orthologs
Pag.A06G001192.1.v3.1: listed by PlantPhoneDB; from orthologs
Pag.A08G000952.1.v3.1: listed by PlantPhoneDB; from orthologs
Pag.A08G000952.2.v3.1: listed by PlantPhoneDB; from orthologs
Pag.A08G000952.3.v3.1: listed by PlantPhoneDB; from orthologs
Pag.A11G001767.1.v3.1: listed by PlantPhoneDB; from orthologs
Pag.A16G000368.1.v3.1: listed by PlantPhoneDB; from orthologs
Pag.B01G000814.1.v3.1: listed by PlantPhoneDB; from orthologs
Pag.B01G001391.1.v3.1: listed by PlantPhoneDB; from orthologs
Pag.B03G001824.4.v3.1: listed by PlantPhoneDB; from orthologs
Pag.B03G001824.5.v3.1: listed by PlantPhoneDB; from orthologs
Pag.B06G000478.1.v3.1: listed by PlantPhoneDB; from orthologs
Pag.B06G001080.1.v3.1: listed by PlantPhoneDB; from orthologs
Pag.B08G000878.1.v3.1: listed by PlantPhoneDB; from orthologs
Pag.B08G000878.2.v3.1: listed by PlantPhoneDB; from orthologs
Pag.B08G000878.3.v3.1: listed by PlantPhoneDB; from orthologs
Pag.B08G000878.5.v3.1: listed by PlantPhoneDB; from orthologs
Pag.B08G000878.6.v3.1: listed by PlantPhoneDB; from orthologs
Pag.B12G000463.1.v3.1: listed by PlantPhoneDB; from orthologs
Pag.B13G000899.1.v3.1: listed by PlantPhoneDB; from orthologs
Pag.B16G000378.1.v3.1: listed by PlantPhoneDB; from orthologs
Pag.B16G000378.2.v3.1: listed by PlantPhoneDB; from orthologs